TRNA-queuosine biosynthesis in Thermodesulforhabdus norvegica

Class: tRNA modification. Proteins placed by automatic annotation (unreviewed entries).

Member: preQ1 synthase (EC 1.7.1.13). Genes: queF (SAMN05660836_01050, A0A1I4SMH7)
  7-aminomethyl-7-carbaguanine + 2 NADP(+) = 7-cyano-7-carbaguanine + 2 NADPH + 3 H(+) [RHEA:13409]
Member: tRNA-guanosine(34) preQ1 transglycosylase (EC 2.4.2.29). Genes: tgt (SAMN05660836_00864, A0A1I4SAZ4)
  7-aminomethyl-7-carbaguanine + guanosine(34) in tRNA = 7-aminomethyl-7-carbaguanosine(34) in tRNA + guanine [RHEA:24104]
Member: S-adenosylmethionine:tRNA ribosyltransferase-isomerase (EC 2.4.99.17). Genes: queA (SAMN05660836_00865, A0A1I4SAZ1)
  7-aminomethyl-7-carbaguanosine(34) in tRNA + S-adenosyl-L-methionine = epoxyqueuosine(34) in tRNA + adenine + L-methionine + 2 H(+) [RHEA:32155]
Member: epoxyqueuosine reductase (EC 1.17.99.6). Genes: queH (SAMN05660836_01048, A0A1I4SM96)
  epoxyqueuosine(34) in tRNA + AH2 = queuosine(34) in tRNA + A + H2O [RHEA:32159]
